Pathway: Nicotinate and nicotinamide metabolism - Tunturiibacter psychrotolerans
KEGG pathway tpsc00760
Organism: Tunturiibacter psychrotolerans (Prokaryotes > Bacteria > Acidobacteriota > Tunturiibacter)
Derived from the reference map by orthology, which does not show that the pathway is active here.
Only part of this genome's gene assignments is listed here.
Class: Metabolism > Metabolism of cofactors and vitamins

NAD biosynthesis, aspartate => quinolinate => NAD (module M00115, partly present)
1) L-Aspartate => Iminoaspartate. L-Aspartate + Oxygen <=> Iminoaspartate + Hydrogen peroxide (R00481, EC 1.4.3.16). Catalysed by L-aspartate oxidase: nadB (RBB77_08775).
2) Iminoaspartate => Quinolinate. Quinolinate + 2 H2O + Orthophosphate <=> Iminoaspartate + Glycerone phosphate (R04292, EC 2.5.1.72). Catalysed by quinolinate synthase: nadA (RBB77_08815).
3) Quinolinate => Nicotinate D-ribonucleotide. Nicotinate D-ribonucleotide + Diphosphate + CO2 <=> Quinolinate + 5-Phospho-alpha-D-ribose 1-diphosphate (R03348, EC 2.4.2.19). Catalysed by nicotinate-nucleotide pyrophosphorylase (carboxylating): nadC (RBB77_22935).
4) Nicotinate D-ribonucleotide <=> Deamino-NAD+. ATP + Nicotinate D-ribonucleotide <=> Diphosphate + Deamino-NAD+ (R03005, EC 2.7.7.18). Catalysed by nicotinate-nucleotide adenylyltransferase: nadD (RBB77_02360).
5) Deamino-NAD+ => NAD+. Reaction R00189 or R00257.

Further reactions
  Nicotinate D-ribonucleotide <=> Nicotinate. Nicotinate D-ribonucleotide + Diphosphate + ADP + Orthophosphate <=> Nicotinate + 5-Phospho-alpha-D-ribose 1-diphosphate + ATP + H2O + H+ (R01724, EC 6.3.4.21). Catalysed by nicotinate phosphoribosyltransferase: pncB (RBB77_15575).
  Deamino-NAD+ => Nicotinate D-ribonucleotide. Deamino-NAD+ + H2O <=> AMP + Nicotinate D-ribonucleotide (R03004, EC 3.6.1.9). Catalysed by nucleoside triphosphate diphosphatase: mazG (RBB77_16190).
  Nicotinamide => Nicotinate. Nicotinamide + H2O <=> Nicotinate + Ammonia (R01268, EC 3.5.1.19). Catalysed by nicotinamidase/pyrazinamidase: pncA (RBB77_18390).
  NAD+ => Nicotinamide D-ribonucleotide. NAD+ + H2O <=> AMP + Nicotinamide D-ribonucleotide (R00103, EC 3.6.1.9). Catalysed by nucleoside triphosphate diphosphatase: mazG.
  Nicotinamide D-ribonucleotide <=> NAD+. ATP + Nicotinamide D-ribonucleotide <=> Diphosphate + NAD+ (R00137, EC 2.7.7.18). Catalysed by nicotinate-nucleotide adenylyltransferase: nadD.
  NAD+ <=> NADP+. NADPH + NAD+ <=> NADP+ + NADH (R00112, EC 1.6.1.1). Catalysed by NAD(P) transhydrogenase: sthA (RBB77_04200).
